Organism: Cyclobacterium xiamenense. Proteins placed by automatic annotation (unreviewed entries).

Sub-pathway: malonyl-CoA from acetyl-CoA
Step 1 of 1: biotin carboxylase (EC 6.3.4.14). Genes: SAMN05192553_103422 (A0A1H6Y660)
  N(6)-biotinyl-L-lysyl-[protein] + hydrogencarbonate + ATP = N(6)-carboxybiotinyl-L-lysyl-[protein] + ADP + phosphate + H(+) [RHEA:13501]
Step 1 of 1: acetyl-CoA carboxytransferase (EC 2.1.3.15). Genes: accA (SAMN05192553_101431, A0A1H6TVT5), accD (SAMN05192553_11169, A0A1H7BE91)
  N(6)-carboxybiotinyl-L-lysyl-[protein] + acetyl-CoA = N(6)-biotinyl-L-lysyl-[protein] + malonyl-CoA [RHEA:54728]

Pathway: malonyl-CoA biosynthesis (lipid metabolism) in Cyclobacterium xiamenense.
